AMP biosynthesis via de novo pathway in Bifidobacterium hapali

Class: Purine metabolism. Proteins placed by automatic annotation (unreviewed entries).

Sub-pathway: AMP from IMP
Step 1 of 2: adenylosuccinate synthase (EC 6.3.4.4). Genes: purA (BHAP_0844, A0A261G0A7)
  IMP + L-aspartate + GTP = N(6)-(1,2-dicarboxyethyl)-AMP + GDP + phosphate + 2 H(+) [RHEA:15753]
